16bestgem Desmarestia herbacea MALE: L-arginine degradation IV (arginine decarboxylase/agmatine deiminase pathway)
Organism: Desmarestia herbacea
3 reactions and 3 genes.

1. L-Arginine carboxy-lyase
   L-arginine + H+ -> agmatine + CO2  (cytosol)
   Genes: D_herbacea_M_contig11_938_1

2. Agmatine iminohydrolase
   H2O + agmatine -> ammonium + N-carbamoylputrescine  (cytosol)
   Genes: D_herbacea_M_contig134_2159_1

3. N-Carbamoylputrescine amidohydrolase
   2 H+ + N-carbamoylputrescine + H2O -> putrescine + CO2 + ammonium  (cytosol)
   Genes: D_herbacea_M_contig59_13083_1